A KEGG organism pathway
Organism: Polyodon spathula (Mississippi paddlefish) (Eukaryotes > Animals > Fishes > other Actinopterygii)
The steps and any description are KEGG's general ones. This genome's genes are matched to them by orthology.

[Reactions]
- L-Cysteine => 3-Sulfino-L-alanine. L-Cysteine + Oxygen <=> 3-Sulfino-L-alanine (R00893, EC 1.13.11.20). Catalysed by cysteine dioxygenase: 121301124, 121300563, 121315234, 121302759.
- L-Cysteate => Taurine. L-Cysteate <=> Taurine + CO2 (R01682, EC 4.1.1.15, 4.1.1.29). Catalysed by glutamate decarboxylase: 121322290, 121312134, 121312748, 121323657, 121314124, 121314210; sulfinoalanine decarboxylase / aspartate 1-decarboxylase: 121314715, csad (121308917), 121312912.
- Taurine => 5-L-Glutamyl-taurine. (5-L-Glutamyl)-peptide + Taurine <=> Peptide + 5-L-Glutamyl-taurine (R01687, EC 2.3.2.2). Catalysed by gamma-glutamyltranspeptidase / glutathione hydrolase: 121307872, 121327277, 121319331; gamma-glutamyltranspeptidase / glutathione hydrolase / leukotriene-C4 hydrolase: 121297048, ggt1a (121299767), 121299768, 121307760.
- 3-Sulfino-L-alanine => Hypotaurine. 3-Sulfino-L-alanine <=> Hypotaurine + CO2 (R02466, EC 4.1.1.15, 4.1.1.29). Catalysed by glutamate decarboxylase: 121322290, 121312134, 121312748, 121323657, 121314124, 121314210; sulfinoalanine decarboxylase / aspartate 1-decarboxylase: 121314715, csad, 121312912.
- Hypotaurine => Taurine. Hypotaurine + NADPH + H+ + Oxygen <=> Taurine + NADP+ + H2O (R12959, EC 1.8.1.-). Catalysed by dimethylaniline monooxygenase (N-oxide forming) / hypotaurine monooxygenase: 121326520, 121330785.
- Cysteamine => Hypotaurine. Cysteamine + Oxygen <=> Hypotaurine (R02467, EC 1.13.11.19). Catalysed by cysteamine dioxygenase: 121321451, 121325108.

[Compounds on the reference map, across all species]
Pyruvate; Acetyl-CoA; L-Glutamate; 2-Oxoglutarate; Acetate; L-Alanine; Acetaldehyde; Sulfite; L-Cysteine; Acetyl phosphate; Taurine; L-Cysteate; Hypotaurine; Sulfoacetaldehyde; 3-Sulfino-L-alanine; Cysteamine; Taurocyamine; N-Phosphotaurocyamine; Taurocholate; 2-Hydroxyethanesulfonate; 5-L-Glutamyl-taurine; Aminoacetaldehyde; Sulfoacetate; Sulfoacetyl-CoA

This pathway is Taurine and hypotaurine metabolism - Polyodon spathula (Mississippi paddlefish).
KEGG pathway pspa00430
Class: Metabolism > Metabolism of other amino acids

[Related pathways]
- Cysteine and methionine metabolism; Glutathione metabolism; Pyruvate metabolism; Sulfur metabolism
